MapMan bin: Photosynthesis > carbon dioxide-bicarbonate interconversion > beta-type carbonic anhydrase
Species: Glycine max
Database: MapMan bin assignment (MapMan store resource 533)
Identifier: 1.5.2
Parent bin: Photosynthesis > carbon dioxide-bicarbonate interconversion

Genes assigned to this bin (11):
- CA1 (carbonic anhydrase)
- LOC100812124 (carbonic anhydrase, chloroplastic-like)
- LOC100500448 (carbonic anhydrase, chloroplastic)
- LOC100808326 (carbonic anhydrase 2)
- LOC100807954 (beta carbonic anhydrase 5, chloroplastic)
- LOC100795969 (carbonic anhydrase 2)
- LOC100811331 (beta carbonic anhydrase 5, chloroplastic)
- LOC100810496 (carbonic anhydrase)
- LOC100803945 (carbonic anhydrase 2)
- LOC100781868 (carbonic anhydrase, chloroplastic)
- LOC100782859 (beta carbonic anhydrase 5, chloroplastic)
